S-adenosyl-L-methionine biosynthesis in [Actinomadura] parvosata subsp. kistnae

Class: Amino-acid biosynthesis. Proteins placed by automatic annotation (unreviewed entries).

Sub-pathway: S-adenosyl-L-methionine from L-methionine
Step 1 of 1: methionine adenosyltransferase (EC 2.5.1.6). Genes: metK (BKM31_28385, A0A1V0A3R6)
  L-methionine + ATP + H2O = S-adenosyl-L-methionine + phosphate + diphosphate [RHEA:21080]
